MapMan bin: Nutrient uptake > nitrogen assimilation
Species: Glycine max
Database: MapMan bin assignment (MapMan store resource 533)
Identifier: 25.1
Parent bin: Nutrient uptake
Child terms with annotated genes: Nutrient uptake > nitrogen assimilation > systemic nitrogen signalling (33); Nutrient uptake > nitrogen assimilation > nitrate uptake system (26); Nutrient uptake > nitrogen assimilation > nitrate assimilation (6); Nutrient uptake > nitrogen assimilation > ammonium assimilation (14); Nutrient uptake > nitrogen assimilation > glutamate deamination (10); Nutrient uptake > nitrogen assimilation > aspartate aminotransferase (6)

Nutrient uptake > nitrogen assimilation > systemic nitrogen signalling (33):
- glyma.01g152800
- glyma.01g184800
- glyma.01g185000
- glyma.05g083900
- glyma.05g084000
- glyma.09g218000
- glyma.11g057200
- glyma.11g057300
- glyma.11g057400
- glyma.16g108400
- glyma.16g108500
- glyma.16g108700
- glyma.17g176500
- glyma.17g176700
- glyma.17g176900
- glyma.17g177200
- glyma.u000700
- LOC100305984 (uncharacterized LOC100305984)
- LOC100306207 (uncharacterized LOC100306207)
- LOC100306697 (uncharacterized LOC100306697)
- LOC100499748 (uncharacterized LOC100499748)
- LOC100500442 (uncharacterized LOC100500442)
- LOC100527558 (uncharacterized LOC100527558)
- LOC100527693 (uncharacterized LOC100527693)
- LOC100785822 (receptor protein-tyrosine kinase CEPR1)
- LOC100789704 (receptor-like protein kinase HSL1-like)
- LOC100808284 (receptor protein-tyrosine kinase CEPR1)
- LOC102663577 (precursor of CEP5)
- LOC106796755 (precursor of CEP9)
- LOC106796786 (precursor of CEP9)
- LOC112997784 (precursor of CEP7)
- LOC112998403 (precursor of CEP3)
- LOC113001686 (precursor of CEP9)

Nutrient uptake > nitrogen assimilation > nitrate uptake system (26):
BZIP22, BZIP80, glyma.12g078900, LOC100779935, LOC100780901, LOC100782969, LOC100785821, LOC100786118, LOC100787888, LOC100789537, LOC100794996, LOC100796683, LOC100797708, LOC100799501, LOC100800559, LOC100800664, LOC100800913, LOC100802333, LOC100803196, LOC100807710, LOC100809838, LOC100813789, LOC100815888, LOC100819392, LOC100819750,
NRT2

Nutrient uptake > nitrogen assimilation > nitrate assimilation (6):
LOC100818103, NIR, LOC100818642, LOC100813471, INR2, LOC100775519

Nutrient uptake > nitrogen assimilation > ammonium assimilation (14):
- GS-2 (glutamine synthetase precursor)
- GS1-GAMMA (gamma glutamine synthetase)
- GS1alpha (cytosolic glutamine synthetase alpha)
- GS1GAMMA2 (glutamine synthetase cytosolic isozyme 2)
- LOC100780873 (glutamine synthetase leaf isozyme, chloroplastic)
- LOC100784900 (glutamate synthase [NADH], amyloplastic)
- LOC100809299 (ferredoxin-dependent glutamate synthase, chloroplastic)
- LOC100809905 (glutamate synthase [NADH], amyloplastic)
- LOC100815931 (glutamate synthase [NADH], amyloplastic)
- LOC100817922 (glutamine synthetase PR-2)
- LOC100819513 (glutamate synthase [NADH], amyloplastic)
- LOC547953 (glutamine synthetase nodule isozyme)
- LOC548016 (ferredoxin-dependent glutamate synthase, chloroplastic)
- LOC548082 (glutamate--ammonia ligase)

Nutrient uptake > nitrogen assimilation > glutamate deamination (10):
- GDH1 (glutamate dehydrogenase 1)
- GDH2 (glutamate dehydrogenase 2)
- glyma.u016800
- LOC100777869 (glutamate dehydrogenase 1)
- LOC100788009 (NADP-specific glutamate dehydrogenase)
- LOC100789509 (glutamate dehydrogenase 1-like)
- LOC100793231 (glutamate dehydrogenase 2)
- LOC100801250 (glutamate dehydrogenase 2)
- LOC100801991 (glutamate dehydrogenase 1)
- LOC100809032 (NADP-specific glutamate dehydrogenase)

Nutrient uptake > nitrogen assimilation > aspartate aminotransferase (6):
AAT, LOC100804162, LOC100811514, LOC100814593, LOC547792, LOC547813
